Pathway: Amino sugar and nucleotide sugar metabolism - Candidatus Njordibacter sp. Uisw_002
KEGG pathway njo00520
Organism: Candidatus Njordibacter sp. Uisw_002 (Prokaryotes > Bacteria > other Gammaproteobacteria > Njordibacter)
Derived from the reference map by orthology, which does not show that the pathway is active here.
Only part of this genome's gene assignments is listed here.
Class: Metabolism > Glycan biosynthesis and metabolism

UDP-MurNAc biosynthesis, Fru-6P => UDP-MurNAc (module M00995, complete in this genome):
(1) D-Fructose 6-phosphate => D-Glucosamine 6-phosphate. L-Glutamine + D-Fructose 6-phosphate <=> L-Glutamate + D-Glucosamine 6-phosphate (R00768, EC 2.6.1.16). Catalysed by glutamine---fructose-6-phosphate transaminase (isomerizing): glmS (ABXT42_11620).
(2) D-Glucosamine 6-phosphate <=> alpha-D-Glucosamine 1-phosphate. alpha-D-Glucosamine 1-phosphate <=> D-Glucosamine 6-phosphate (R02060, EC 5.4.2.10). Catalysed by phosphoglucosamine mutase: glmM (ABXT42_10670).
(3) alpha-D-Glucosamine 1-phosphate => N-Acetyl-alpha-D-glucosamine 1-phosphate. Acetyl-CoA + alpha-D-Glucosamine 1-phosphate <=> CoA + N-Acetyl-alpha-D-glucosamine 1-phosphate (R05332, EC 2.3.1.157). Catalysed by bifunctional UDP-N-acetylglucosamine pyrophosphorylase / glucosamine-1-phosphate N-acetyltransferase: glmU (ABXT42_11625).
(4) N-Acetyl-alpha-D-glucosamine 1-phosphate => UDP-N-acetyl-alpha-D-glucosamine. UTP + N-Acetyl-alpha-D-glucosamine 1-phosphate <=> Diphosphate + UDP-N-acetyl-alpha-D-glucosamine (R00416, EC 2.7.7.23). Catalysed by bifunctional UDP-N-acetylglucosamine pyrophosphorylase / glucosamine-1-phosphate N-acetyltransferase: glmU.
(5) UDP-N-acetyl-alpha-D-glucosamine => UDP-N-acetyl-3-(1-carboxyvinyl)-D-glucosamine. Phosphoenolpyruvate + UDP-N-acetyl-alpha-D-glucosamine <=> UDP-N-acetyl-3-(1-carboxyvinyl)-D-glucosamine + Orthophosphate (R00660, EC 2.5.1.7). Catalysed by UDP-N-acetylglucosamine 1-carboxyvinyltransferase: murA (ABXT42_03245).
(6) UDP-N-acetyl-3-(1-carboxyvinyl)-D-glucosamine => UDP-N-acetylmuramate. UDP-N-acetylmuramate + NAD+ <=> UDP-N-acetyl-3-(1-carboxyvinyl)-D-glucosamine + NADH + H+ (R03191, EC 1.3.1.98). Catalysed by UDP-N-acetylmuramate dehydrogenase: murB (ABXT42_05295). Alternatively: UDP-N-acetylmuramate + NADP+ <=> UDP-N-acetyl-3-(1-carboxyvinyl)-D-glucosamine + NADPH + H+ (R03192, EC 1.3.1.98). Catalysed by UDP-N-acetylmuramate dehydrogenase: murB.

UDP-Glc biosynthesis, Glc => UDP-Glc (module M00549, complete in this genome):
(1) alpha-D-Glucose => alpha-D-Glucose 6-phosphate. ATP + alpha-D-Glucose <=> ADP + alpha-D-Glucose 6-phosphate (R01786, EC 2.7.1.2). Catalysed by glucokinase: glk (ABXT42_09660).
(2) alpha-D-Glucose 6-phosphate <=> D-Glucose 1-phosphate. D-Glucose 1-phosphate <=> alpha-D-Glucose 6-phosphate (R00959, EC 5.4.2.2). Catalysed by phosphomannomutase / phosphoglucomutase: ABXT42_00345.
(3) D-Glucose 1-phosphate <=> UDP-glucose. UTP + D-Glucose 1-phosphate <=> Diphosphate + UDP-glucose (R00289, EC 2.7.7.9). Catalysed by UTP--glucose-1-phosphate uridylyltransferase: ABXT42_08565.

UDP-GlcA/GalA biosynthesis, UDP-Glc => UDP-GlcA => UDP-GalA (module M00999, complete in this genome):
(1) UDP-glucose => UDP-glucuronate. UDP-glucose + H2O + 2 NAD+ <=> UDP-glucuronate + 2 NADH + 2 H+ (R00286, EC 1.1.1.22). Catalysed by UDPglucose 6-dehydrogenase: ABXT42_08555.
(2) UDP-glucuronate <=> UDP-D-galacturonate (R01385, EC 5.1.3.6). Catalysed by UDP-glucuronate 4-epimerase: ABXT42_08550.

GDP-Man biosynthesis, Man => GDP-Man (module M01015, partly present):
(1) D-Mannose => D-Mannose 6-phosphate. Reaction R01326.
(2) D-Mannose 6-phosphate <=> D-Mannose 1-phosphate (R01818, EC 5.4.2.8). Catalysed by phosphomannomutase / phosphoglucomutase: ABXT42_00345.
(3) D-Mannose 1-phosphate <=> GDP-mannose. GTP + D-Mannose 1-phosphate <=> Diphosphate + GDP-mannose (R00885, EC 2.7.7.13). Catalysed by mannose-1-phosphate guanylyltransferase: ABXT42_08370.

Further reactions:
  UDP-glucose <=> UDP-alpha-D-galactose (R00291, EC 5.1.3.2). Catalysed by UDP-glucose 4-epimerase: galE (ABXT42_08365), galE (ABXT42_08545).
  alpha-D-Glucose 6-phosphate <=> beta-D-Fructose 6-phosphate (R02740, EC 5.3.1.9). Catalysed by glucose-6-phosphate isomerase: pgi (ABXT42_08570), pgi (ABXT42_09655).
  alpha-D-Glucose 6-phosphate <=> D-Fructose 6-phosphate (R13199, EC 5.3.1.9). Catalysed by glucose-6-phosphate isomerase: pgi.
  D-Glucose 1-phosphate => dTDP-glucose. dTTP + D-Glucose 1-phosphate <=> Diphosphate + dTDP-glucose (R02328, EC 2.7.7.24). Catalysed by glucose-1-phosphate thymidylyltransferase: rfbA (ABXT42_08460).
  D-Fructose => D-Fructose 6-phosphate. ATP + D-Fructose <=> ADP + D-Fructose 6-phosphate (R00760, EC 2.7.1.4). Catalysed by fructokinase: ABXT42_07500.

Modules complete in this genome:
  UDP-Glc biosynthesis, Glc => UDP-Glc (M00549)
  UDP-GlcNAc biosynthesis, prokaryotes, Fru-6P => UDP-GlcNAc (M00909)
  UDP-MurNAc biosynthesis, Fru-6P => UDP-MurNAc (M00995)
  UDP-GlcA/GalA biosynthesis, UDP-Glc => UDP-GlcA => UDP-GalA (M00999)
